# Methane metabolism - Bradyrhizobium sp. BTAi1
KEGG pathway bbt00680
Organism: Bradyrhizobium sp. BTAi1 (Prokaryotes > Bacteria > Alphaproteobacteria > Bradyrhizobium)
Genes are placed on KEGG's reference pathway by orthology. The organism may not use every step.
Class: Metabolism > Energy metabolism

Methane is metabolized principally by methanotrophs and methanogens in the global carbon cycle. Methanotrophs consume methane as the only source of carbon, while methanogens produce methane as a metabolic byproduct. Methylotrophs, which are microorganisms that can obtain energy for growth by oxidizing one-carbon compounds, such as methanol and methane, are situated between methanotrophs and methanogens. Methanogens can obtain energy for growth by converting a limited number of substrates to methane under anaerobic conditions. Three types of methanogenic pathways are known: CO2 to methane, methanol to methane, and acetate to methane. Methanogens use 2-mercaptoethanesulfonate (CoM; coenzyme M) as the terminal methyl carrier in methanogenesis and have four enzymes for CoM biosynthesis. Coenzyme B-Coenzyme M heterodisulfide reductase (Hdr), requiring for the final reaction steps of methanogenic pathway, is divided into two types: cytoplasmic HdrABC in most methanogens and membrane-bound HdrED in Methanosarcina species. In methanotrophs and methyltrophs methane is oxidized to form formaldehyde, which is at the diverging point for further oxidation to CO2 for energy source and assimilation for biosynthesis. There are three pathways that convert formaldehyde to C2 or C3 compounds: serine pathway, ribulose monophosphate pathway, and xylulose monophosphate pathway. The first two pathways are found in prokaryotes and the third is found in yeast. As a special case of methylotrophs, various amines can be used as carbon sources in trimethylamine metabolism.

Serine biosynthesis, glycerate-3P => serine (module M00020, complete in this genome)
1. 3-Phospho-D-glycerate => 3-Phosphonooxypyruvate. 3-Phospho-D-glycerate + NAD+ <=> 3-Phosphonooxypyruvate + NADH + H+ (R01513, EC 1.1.1.95). Catalysed by D-3-phosphoglycerate dehydrogenase / 2-oxoglutarate reductase: serA (BBta_1826), serA (BBta_2073), BBta_2880, BBta_3129, BBta_3231, BBta_4121.
2. 3-Phosphonooxypyruvate => O-Phospho-L-serine. O-Phospho-L-serine + 2-Oxoglutarate <=> 3-Phosphonooxypyruvate + L-Glutamate (R04173, EC 2.6.1.52). Catalysed by phosphoserine aminotransferase: serC (BBta_1825).
3. O-Phospho-L-serine => L-Serine. O-Phospho-L-serine + H2O <=> L-Serine + Orthophosphate (R00582, EC 3.1.3.3). Catalysed by phosphoserine phosphatase: serB (BBta_6089).

Formaldehyde assimilation, serine pathway (module M00346, partly present)
1. Glycine => L-Serine. 5,10-Methylenetetrahydrofolate + Glycine + H2O <=> Tetrahydrofolate + L-Serine (R00945, EC 2.1.2.1). Catalysed by glycine hydroxymethyltransferase: glyA (BBta_4649).
2. L-Serine => Hydroxypyruvate. L-Serine + Glyoxylate <=> Hydroxypyruvate + Glycine (R00588, EC 2.6.1.45). Catalysed by alanine-glyoxylate transaminase / serine-glyoxylate transaminase / serine-pyruvate transaminase: BBta_0544, BBta_5728, BBta_5729.
3. Hydroxypyruvate => D-Glycerate. Reaction R01388. No gene is listed for this step.
4. D-Glycerate => 2-Phospho-D-glycerate. D-Glycerate + ATP <=> 2-Phospho-D-glycerate + ADP (R08572, EC 2.7.1.165). Catalysed by glycerate 2-kinase: BBta_7083.
5. 2-Phospho-D-glycerate <=> Phosphoenolpyruvate. 2-Phospho-D-glycerate <=> Phosphoenolpyruvate + H2O (R00658, EC 4.2.1.11). Catalysed by enolase 1/2/3: eno (BBta_4471).
6. Phosphoenolpyruvate => Oxaloacetate. Orthophosphate + Oxaloacetate <=> H2O + Phosphoenolpyruvate + CO2 (R00345, EC 4.1.1.31). Catalysed by phosphoenolpyruvate carboxylase: ppc (BBta_2928).
7. Oxaloacetate => (S)-Malate. (S)-Malate + NAD+ <=> Oxaloacetate + NADH + H+ (R00342, EC 1.1.1.37). Catalysed by malate dehydrogenase: mdh (BBta_0392).
8. (S)-Malate => L-Malyl-CoA. Reaction R01256. No gene is listed for this step.
9. L-Malyl-CoA => Glyoxylate. Reaction R00473. No gene is listed for this step.
10. Glyoxylate => Glycine. Reaction R00588 (BBta_0544, BBta_5728, BBta_5729), as in step 2 of module M00346.

Formaldehyde assimilation, xylulose monophosphate pathway (module M00344, partly present)
1. Formaldehyde => Glycerone. Reaction R01440. No gene is listed for this step.
2. Glycerone => Glycerone phosphate. Reaction R01011. No gene is listed for this step.
3. Glycerone phosphate <=> D-Fructose 1,6-bisphosphate. D-Fructose 1,6-bisphosphate <=> Glycerone phosphate + D-Glyceraldehyde 3-phosphate (R01068, EC 4.1.2.13). Catalysed by fructose-bisphosphate aldolase, class I: BBta_6929; fructose-bisphosphate aldolase, class II: cbbA (BBta_0450), BBta_0455, cbbA (BBta_6398), cbbA (BBta_6928).
4. D-Fructose 1,6-bisphosphate => D-Fructose 6-phosphate. D-Fructose 1,6-bisphosphate + H2O <=> D-Fructose 6-phosphate + Orthophosphate (R00762, EC 3.1.3.11). Catalysed by fructose-1,6-bisphosphatase I: cbbF (BBta_0445), cbbF (BBta_6401); fructose-1,6-bisphosphatase II / sedoheptulose-1,7-bisphosphatase: glpX (BBta_3997).

Further reactions
  Acetate <=> Acetyl phosphate. ATP + Acetate <=> ADP + Acetyl phosphate (R00315, EC 2.7.2.1). Catalysed by acetate kinase: tdcD (BBta_2189), ackA (BBta_2655), ackA (BBta_7294).
  Acetyl phosphate <=> Acetyl-CoA. Acetyl-CoA + Orthophosphate <=> CoA + Acetyl phosphate (R00230, EC 2.3.1.8). Catalysed by phosphate acetyltransferase: BBta_7293.
  Acetate <=> Acetyl-CoA. ATP + Acetate + CoA <=> AMP + Diphosphate + Acetyl-CoA (R00235, EC 6.2.1.1). Catalysed by acetyl-CoA synthetase: acsA (BBta_0333), BBta_3582, BBta_6789.
  (2R)-3-Sulfolactate => 3-Sulfopyruvate. (2R)-3-Sulfolactate + NAD+ <=> 3-Sulfopyruvate + NADH + H+ (R07136, EC 1.1.1.37). Catalysed by malate dehydrogenase: mdh.
  D-Fructose 6-phosphate => D-Fructose 1,6-bisphosphate. ATP + D-Fructose 6-phosphate <=> ADP + D-Fructose 1,6-bisphosphate (R00756, EC 2.7.1.11). Catalysed by 6-phosphofructokinase 2: BBta_6479.
  Methanol => Formaldehyde. Methanol + 2 Ferricytochrome cL <=> Formaldehyde + 2 Ferrocytochrome cL + 2 H+ (R01146, EC 1.1.2.10). Catalysed by lanthanide-dependent methanol dehydrogenase: mxaF' (BBta_5968).
  L-Serine => 5,10-Methylenetetrahydromethanopterin. L-Serine + 5,6,7,8-Tetrahydromethanopterin <=> 5,10-Methylenetetrahydromethanopterin + Glycine + H2O (R09099, EC 2.1.2.1). Catalysed by glycine hydroxymethyltransferase: glyA.
  2-Phospho-D-glycerate <=> 3-Phospho-D-glycerate (R01518, EC 5.4.2.11, 5.4.2.12). Catalysed by 2,3-bisphosphoglycerate-dependent phosphoglycerate mutase: gpmA (BBta_0198); 2,3-bisphosphoglycerate-independent phosphoglycerate mutase: BBta_1586.
  Formate => CO2. Formate + NAD+ <=> H+ + CO2 + NADH (R00519, EC 1.17.1.9). Catalysed by formate dehydrogenase major subunit: fdsA (BBta_3089), BBta_6354; formate dehydrogenase iron-sulfur subunit: fdsB (BBta_3090); formate dehydrogenase subunit delta: fdsD (BBta_3087); formate dehydrogenase subunit gamma: fdsG (BBta_3091).
  Pyruvate => Phosphoenolpyruvate. ATP + Pyruvate + H2O <=> AMP + Phosphoenolpyruvate + Orthophosphate (R00199, EC 2.7.9.2). Catalysed by pyruvate, water dikinase: BBta_1604, BBta_1605, pps (BBta_6481).
  Formaldehyde <=> S-(Hydroxymethyl)glutathione. Glutathione + Formaldehyde <=> S-(Hydroxymethyl)glutathione (R06982, EC 4.4.1.22). Catalysed by S-(hydroxymethyl)glutathione synthase: gfa (BBta_5971).
  S-(Hydroxymethyl)glutathione => S-Formylglutathione. S-(Hydroxymethyl)glutathione + NAD+ <=> S-Formylglutathione + NADH + H+ (R06983, EC 1.1.1.284). Catalysed by S-(hydroxymethyl)glutathione dehydrogenase / alcohol dehydrogenase: adhC (BBta_5970), adh (BBta_7131).
  S-Formylglutathione => Formate. S-Formylglutathione + H2O <=> Formate + Glutathione (R00527, EC 3.1.2.12). Catalysed by S-formylglutathione hydrolase: fghA (BBta_5942).
  Methylamine => N-Methyl-L-glutamate. Methylamine + L-Glutamate <=> Ammonia + N-Methyl-L-glutamate (R01586, EC 2.1.1.21). Catalysed by methylamine---glutamate N-methyltransferase subunit A: BBta_1942; methylamine---glutamate N-methyltransferase subunit B: BBta_1943; methylamine---glutamate N-methyltransferase subunit C: BBta_1944.
  N-Methyl-L-glutamate => Formaldehyde. N-Methyl-L-glutamate + Acceptor + H2O <=> L-Glutamate + Formaldehyde + Reduced acceptor (R00609, EC 1.5.99.5). Catalysed by methylglutamate dehydrogenase subunit A: soxB (BBta_1949); methylglutamate dehydrogenase subunit B: soxD (BBta_1948); methylglutamate dehydrogenase subunit C: soxA (BBta_1947); methylglutamate dehydrogenase subunit D: soxG (BBta_1946).

Compounds on the reference map, across all species
CO2; Pyruvate; Acetyl-CoA; Acetate; Oxaloacetate; Glycine; Glyoxylate; Formate; L-Serine; Formaldehyde; Phosphoenolpyruvate; L-Tyrosine; D-Fructose 6-phosphate; Tetrahydrofolate; Glycerone phosphate; D-Glyceraldehyde 3-phosphate; Methanol; 5,10-Methylenetetrahydrofolate; (S)-Malate; Hydroxypyruvate; Glycerone; 3-Phospho-D-glycerate; D-Ribulose 5-phosphate; Methylamine; Acetyl phosphate; D-Xylulose 5-phosphate; CO; D-Glycerate; 2-Oxoadipate; D-Fructose 1,6-bisphosphate; Tyramine; Dimethylamine; Trimethylamine; Sulfoacetaldehyde; 2-Phospho-D-glycerate; Methanofuran; Coenzyme F420; Formylmethanofuran; O-Phospho-L-serine; S-Formylglutathione; N-Methyl-L-glutamate; Reduced coenzyme F420; Trimethylamine N-oxide; 5,6,7,8-Tetrahydromethanopterin; 5-Formyl-5,6,7,8-tetrahydromethanopterin; Methane; 3-Phosphonooxypyruvate; Coenzyme M; 2-(Methylthio)ethanesulfonate; 5,10-Methenyltetrahydromethanopterin; L-Malyl-CoA; 5,10-Methylenetetrahydromethanopterin; 5-Methyl-5,6,7,8-tetrahydromethanopterin; Coenzyme B; 5-Amino-6-(1-D-ribitylamino)uracil; Coenzyme M 7-mercaptoheptanoylthreonine-phosphate heterodisulfide; 3-Sulfopyruvate; D-arabino-Hex-3-ulose 6-phosphate; (2R)-O-Phospho-3-sulfolactate; (2R)-3-Sulfolactate; S-(Hydroxymethyl)glutathione; (R)-(Homo)2-citrate; 2-Oxopimelate; 2-Oxosuberate; 7-Oxoheptanoic acid; 7-Mercaptoheptanoic acid; 7-Mercaptoheptanoylthreonine; (-)-threo-Iso(homo)2-citrate; (R)-(Homo)3-citrate; (-)-threo-Iso(homo)3-citrate; 5-Methyl-H4SPT; Tetrahydrosarcinapterin; Coenzyme F420-3; Coenzyme F420-1; Coenzyme F420-0; 7,8-Didemethyl-8-hydroxy-5-deazariboflavin; (2S)-Lactyl-2-diphospho-5'-guanosine; (2S)-2-Phospholactate; cis-(Homo)2-aconitate; cis-(Homo)3-aconitate; gamma-Glutamyltyramine; (5-Formylfuran-3-yl)methyl phosphate; [5-(Aminomethyl)furan-3-yl]methyl phosphate; [5-(Aminomethyl)furan-3-yl]methyl diphosphate; (4-{4-[2-(gamma-L-Glutamylamino)ethyl]phenoxymethyl}furan-2-yl)methanamine; 5-Amino-5-(4-hydroxybenzyl)-6-(D-ribitylimino)-5,6-dihydrouracil; Dehydro coenzyme F420-0; Enolpyruvoyl-2-diphospho-5'-guanosine

Modules complete in this genome
  Serine biosynthesis, glycerate-3P => serine (M00020)

Related pathways
  Glycolysis / Gluconeogenesis; Pentose phosphate pathway; Glycine, serine and threonine metabolism; Lysine biosynthesis; Glyoxylate and dicarboxylate metabolism; Other carbon fixation pathways; Riboflavin metabolism; Folate biosynthesis; Nitrogen metabolism; Sulfur metabolism
